# Sulfur metabolism - Aquirhabdus parva
KEGG pathway mbah00920
Organism: Aquirhabdus parva (Prokaryotes > Bacteria > other Gammaproteobacteria > Aquirhabdus)
Projected from a reference pathway through KEGG orthologs, so not all of it need apply to this organism.
Class: Metabolism > Energy metabolism

Cysteine biosynthesis, serine => cysteine (module M00021, complete in this genome):
1. L-Serine => O-Acetyl-L-serine. L-Serine + Acetyl-CoA <=> O-Acetyl-L-serine + CoA (R00586, EC 2.3.1.30). Catalysed by serine O-acetyltransferase: HYN46_02995, cysE (HYN46_06485).
2. O-Acetyl-L-serine + Hydrogen sulfide => L-Cysteine. O-Acetyl-L-serine + Hydrogen sulfide <=> L-Cysteine + Acetate (R00897, EC 2.5.1.47). Catalysed by cysteine synthase: cysK (HYN46_11805).

Assimilatory sulfate reduction, sulfate => H2S (module M00176, partly present):
1. Sulfate <=> Adenylyl sulfate. ATP + Sulfate <=> Diphosphate + Adenylyl sulfate (R00529, EC 2.7.7.4). Catalysed by sulfate adenylyltransferase: sat (HYN46_09210).
2. Adenylyl sulfate => 3'-Phosphoadenylyl sulfate. ATP + Adenylyl sulfate <=> ADP + 3'-Phosphoadenylyl sulfate (R00509, EC 2.7.1.25). Catalysed by adenylylsulfate kinase: cysC (HYN46_10215).
3. 3'-Phosphoadenylyl sulfate => Sulfite. Thioredoxin + 3'-Phosphoadenylyl sulfate <=> Thioredoxin disulfide + Sulfite + Adenosine 3',5'-bisphosphate (R02021, EC 1.8.4.8). Catalysed by phosphoadenosine phosphosulfate reductase: HYN46_07160.
4. Sulfite <=> Hydrogen sulfide. Hydrogen sulfide + 3 NADP+ + 3 H2O <=> Sulfite + 3 NADPH + 3 H+ (R00858, EC 1.8.1.2). Catalysed by sulfite reductase (NADPH) hemoprotein beta-component: HYN46_08715.

Dimethylsulfoniopropionate (DMSP) degradation, demethylation pathway, DMSP => methanethiol (module M00990, partly present):
1. S,S-Dimethyl-beta-propiothetin => 3-(Methylthio)propanoate. Reaction R10333. No gene is listed for this step.
2. 3-(Methylthio)propanoate => 3-(Methylthio)propanoyl-CoA. ATP + 3-(Methylthio)propanoate + CoA <=> AMP + Diphosphate + 3-(Methylthio)propanoyl-CoA (R10820, EC 6.2.1.44). Catalysed by 3-(methylthio)propionyl---CoA ligase: HYN46_11640.
3. 3-(Methylthio)propanoyl-CoA => 3-(Methylthio)acryloyl-CoA. 3-(Methylthio)propanoyl-CoA + Acceptor <=> 3-(Methylthio)acryloyl-CoA + Reduced acceptor (R11130, EC 1.3.99.41). Catalysed by 3-(methylsulfanyl)propanoyl-CoA dehydrogenase: HYN46_03700, HYN46_12640, HYN46_03695.
4. 3-(Methylthio)acryloyl-CoA => Methanethiol + Acetaldehyde. Reaction R10936. No gene is listed for this step.

Further reactions:
* 3'-Phosphoadenylyl sulfate => Adenylyl sulfate. 3'-Phosphoadenylyl sulfate + H2O <=> Adenylyl sulfate + Orthophosphate (R00508, EC 3.1.3.7). Catalysed by 3'(2'), 5'-bisphosphate nucleotidase: cysQ (HYN46_06050).
* O-Succinyl-L-homoserine + Hydrogen sulfide => Succinate + L-Homocysteine. O-Succinyl-L-homoserine + Hydrogen sulfide <=> L-Homocysteine + Succinate (R01288, EC 2.5.1.-). Catalysed by O-succinylhomoserine sulfhydrylase: HYN46_07920.
* Thiosulfate => Sulfite. Thiosulfate + Cyanide ion <=> Sulfite + Thiocyanate (R01931, EC 2.8.1.1). Catalysed by thiosulfate/3-mercaptopyruvate sulfurtransferase: HYN46_05265.
* L-Homoserine => O-Succinyl-L-homoserine. Succinyl-CoA + L-Homoserine <=> CoA + O-Succinyl-L-homoserine (R01777, EC 2.3.1.46). Catalysed by homoserine O-acetyltransferase/O-succinyltransferase: HYN46_00700.
* Taurine => Sulfite. Taurine + 2-Oxoglutarate + Oxygen <=> Sulfite + Aminoacetaldehyde + Succinate + CO2 (R05320, EC 1.14.11.17). Catalysed by taurine dioxygenase: HYN46_05095.
* Alkanesulfonate => Sulfite. Alkanesulfonate + Reduced FMN + Oxygen <=> Aldehyde + FMN + Sulfite + H2O (R07210, EC 1.14.14.5). Catalysed by FMN reductase: msuE (HYN46_04835); alkanesulfonate monooxygenase: ssuD (HYN46_03640).
* Dimethyl sulfone => Methanesulfonic acid. Dimethyl sulfone + 2 Reduced FMN + 2 Oxygen <=> Methanesulfonic acid + Formaldehyde + 2 FMN + 2 H2O (R10203, EC 1.14.14.35). Catalysed by dimethylsulfone monooxygenase: sfnG (HYN46_04830).
* Methanesulfonic acid => Sulfite. Methanesulfonic acid + Reduced FMN + Oxygen <=> FMN + Sulfite + H2O + Formaldehyde (R10206, EC 1.14.14.34, 1.14.14.5). Catalysed by FMN reductase: msuE; alkanesulfonate monooxygenase: ssuD.

Other genes on the map:
* HYN46_13210: sulfate ABC transporter substrate-binding protein [K02048]
* HYN46_05415: sulfate ABC transporter substrate-binding protein [K23163]
* HYN46_01725: sulfate ABC transporter substrate-binding protein [K23163]
* cysT (HYN46_13220): sulfate ABC transporter permease subunit CysT [K02046]
* cysW (HYN46_13225): sulfate ABC transporter permease subunit CysW [K02047]
* HYN46_13230: sulfate ABC transporter ATP-binding protein [K02045; EC 7.3.2.3]
* tauA (HYN46_05080): taurine ABC transporter substrate-binding protein [K15551]
* HYN46_05090: taurine ABC transporter permease TauC [K15552]
* HYN46_05085: taurine ABC transporter ATP-binding subunit [K10831; EC 7.6.2.7]
* HYN46_06910: ABC transporter substrate-binding protein [K15553]
* HYN46_06935: aliphatic sulfonate ABC transporter substrate-binding protein [K15553]
* HYN46_12900: nitrate ABC transporter substrate-binding protein [K15553]
* HYN46_03630: sulfonate ABC transporter substrate-binding protein [K15553]
* HYN46_03635: aliphatic sulfonate ABC transporter substrate-binding protein [K15553]
* HYN46_16635: nitrate ABC transporter substrate-binding protein [K15553]
* HYN46_06885: ABC transporter permease [K15554]
* HYN46_12890: ABC transporter permease [K15554]
* HYN46_12895: ABC transporter permease [K15554]
* HYN46_03645: aliphatic sulfonate ABC transporter permease SsuC [K15554]
* HYN46_16630: ABC transporter permease [K15554]
* HYN46_06890: ABC transporter ATP-binding protein [K15555; EC 7.6.2.14]
* HYN46_12930: ABC transporter ATP-binding protein [K15555; EC 7.6.2.14]
* HYN46_03650: ATP-binding cassette domain-containing protein [K15555; EC 7.6.2.14]
* HYN46_16625: ABC transporter ATP-binding protein [K15555; EC 7.6.2.14]

Modules complete in this genome:
* Cysteine biosynthesis, serine => cysteine (M00021)
